A KEGG organism pathway
Organism: Kosakonia pseudosacchari (Prokaryotes > Bacteria > Enterobacteria > Kosakonia)
The steps and any description are KEGG's general ones. This genome's genes are matched to them by orthology.

## Genes
- wecA (IP581_00735): UDP-N-acetylglucosamine--undecaprenyl-phosphate N-acetylglucosaminephosphotransferase [K02851; EC 2.7.8.33, 2.7.8.35]

Name of this pathway: O-Antigen repeat unit biosynthesis - Kosakonia pseudosacchari
KEGG pathway kpse00542
Class: Metabolism > Glycan biosynthesis and metabolism
